Isopentenyl diphosphate biosynthesis via mevalonate pathway in Cebus imitator

Class: Isoprenoid biosynthesis. Proteins placed by automatic annotation (unreviewed entries).

Sub-pathway: isopentenyl diphosphate from (R)-mevalonate
Step 1 of 3: mevalonate kinase (EC 2.7.1.36). Genes: MVK (A0A2K5PKA8)
  (R)-mevalonate + ATP = (R)-5-phosphomevalonate + ADP + H(+) [RHEA:17065]
Step 2 of 3: phosphomevalonate kinase (EC 2.7.4.2). Genes: PMVK (A0A2K5QQP3)
  (R)-5-phosphomevalonate + ATP = (R)-5-diphosphomevalonate + ADP [RHEA:16341]

Not placed at a step:
Other members. Genes: MVK (A0A2K5PKB1)
